Organism: Oryza sativa ssp. indica
Source: MapMan bin assignment (PLAZA 5.0)

Genes assigned to this bin (1):
- OsR498G0204850500.01

MapMan bin: Protein modification > acetylation > N-terminal acetylase (NatD)
Identifier: 18.2.4
Parent bin: Protein modification > acetylation
